# Carbon fixation pathways in prokaryotes - Corynebacterium jeikeium
KEGG pathway cjk00720
Organism: Corynebacterium jeikeium (Prokaryotes > Bacteria > Actinomycetota > Corynebacterium)
The steps and any description are KEGG's general ones. This genome's genes are matched to them by orthology.
Class: Metabolism > Energy metabolism

## Phosphate acetyltransferase-acetate kinase pathway, acetyl-CoA => acetate (module M00579, complete in this genome)
(1) Acetyl-CoA <=> Acetyl phosphate. Acetyl-CoA + Orthophosphate <=> CoA + Acetyl phosphate (R00230, EC 2.3.1.8). Catalysed by phosphate acetyltransferase: pta (jk0250).
(2) Acetyl phosphate <=> Acetate. ATP + Acetate <=> ADP + Acetyl phosphate (R00315, EC 2.7.2.1). Catalysed by acetate kinase: ack (jk0251).

## Further reactions
* Succinate <=> Fumarate. Quinone + Succinate <=> Hydroquinone + Fumarate (R02164, EC 1.3.5.1). Catalysed by succinate dehydrogenase flavoprotein subunit: sdhA (jk1928); succinate dehydrogenase iron-sulfur subunit: sdhB (jk1927); succinate dehydrogenase cytochrome b subunit: sdhC (jk1929).
* Fumarate <=> (S)-Malate. (S)-Malate <=> Fumarate + H2O (R01082, EC 4.2.1.2). Catalysed by fumarate hydratase, class II: fum (jk1454).
* Acetoacetyl-CoA => Acetyl-CoA. 2 Acetyl-CoA <=> CoA + Acetoacetyl-CoA (R00238, EC 2.3.1.9). Catalysed by acetyl-CoA C-acetyltransferase: fadA3 (jk1543), fadA1 (jk0160), fadA2 (jk0823).
* Phosphoenolpyruvate => Oxaloacetate. Orthophosphate + Oxaloacetate <=> H2O + Phosphoenolpyruvate + CO2 (R00345, EC 4.1.1.31). Catalysed by phosphoenolpyruvate carboxylase: ppc (jk0998).
* Oxaloacetate => (S)-Malate. (S)-Malate + NAD+ <=> Oxaloacetate + NADH + H+ (R00342, EC 1.1.1.37). Catalysed by malate dehydrogenase: mdh (jk0548).
* 2-Oxoglutarate => Isocitrate. Isocitrate + NADP+ <=> 2-Oxoglutarate + CO2 + NADPH + H+ (R00267, EC 1.1.1.42). Catalysed by isocitrate dehydrogenase: icd (jk1693).
* Isocitrate => cis-Aconitate. Isocitrate <=> cis-Aconitate + H2O (R01900, EC 4.2.1.3). Catalysed by aconitate hydratase: acn (jk0969).
* cis-Aconitate => Citrate. Citrate <=> cis-Aconitate + H2O (R01325, EC 4.2.1.3). Catalysed by aconitate hydratase: acn.
* Formate + Tetrahydrofolate => 10-Formyltetrahydrofolate. Tetrahydrofolate + Formate + ATP <=> ADP + Orthophosphate + 10-Formyltetrahydrofolate (R00943, EC 6.3.4.3). Catalysed by formate--tetrahydrofolate ligase: fhs (jk0881).
* 10-Formyltetrahydrofolate => 5,10-Methenyltetrahydrofolate. 5,10-Methenyltetrahydrofolate + H2O <=> 10-Formyltetrahydrofolate + H+ (R01655, EC 3.5.4.9). Catalysed by methylenetetrahydrofolate dehydrogenase (NADP+) / methenyltetrahydrofolate cyclohydrolase: jk1697.
* 5,10-Methenyltetrahydrofolate => 5,10-Methylenetetrahydrofolate. 5,10-Methylenetetrahydrofolate + NADP+ <=> 5,10-Methenyltetrahydrofolate + NADPH (R01220, EC 1.5.1.5). Catalysed by methylenetetrahydrofolate dehydrogenase (NADP+) / methenyltetrahydrofolate cyclohydrolase: jk1697.
* 5,10-Methylenetetrahydrofolate => 5-Methyltetrahydrofolate. 5-Methyltetrahydrofolate + NAD+ <=> 5,10-Methylenetetrahydrofolate + NADH + H+ (R07168, EC 1.5.1.54). Catalysed by methylenetetrahydrofolate reductase (NADH): metF (jk0737).

## Modules complete in this genome
* Phosphate acetyltransferase-acetate kinase pathway, acetyl-CoA => acetate (M00579)
